MapMan bin: Protein modification > phosphorylation > TKL protein kinase superfamily > protein kinase (DLSV)
Species: Cenchrus purpureus
Database: MapMan bin assignment (PLAZA 5.0)
Identifier: 18.4.1.46
Parent bin: Protein modification > phosphorylation > TKL protein kinase superfamily

Genes assigned to this bin (73):
- GWHGAORA000087
- GWHGAORA000193
- GWHGAORA000985
- GWHGAORA000987
- GWHGAORA001021
- GWHGAORA001257
- GWHGAORA001319
- GWHGAORA001540
- GWHGAORA001577
- GWHGAORA008575
- GWHGAORA009615
- GWHGAORA011239
- GWHGAORA011313
- GWHGAORA011472
- GWHGAORA011473
- GWHGAORA011593
- GWHGAORA011595
- GWHGAORA011597
- GWHGAORA011600
- GWHGAORA011603
- GWHGAORA011605
- GWHGAORA012363
- GWHGAORA014103
- GWHGAORA014104
- GWHGAORA015241
- GWHGAORA015344
- GWHGAORA017129
- GWHGAORA019325
- GWHGAORA023255
- GWHGAORA023532
- GWHGAORA030608
- GWHGAORA031108
- GWHGAORA032618
- GWHGAORA033898
- GWHGAORA035253
- GWHGAORA035560
- GWHGAORA037034
- GWHGAORA039996
- GWHGAORA040135
- GWHGAORA040483
- GWHGAORA040524
- GWHGAORA040704
- GWHGAORA041280
- GWHGAORA041955
- GWHGAORA042437
- GWHGAORA042440
- GWHGAORA042442
- GWHGAORA042447
- GWHGAORA042448
- GWHGAORA042754
- GWHGAORA042850
- GWHGAORA043730
- GWHGAORA046490
- GWHGAORA046515
- GWHGAORA046753
- GWHGAORA050336
- GWHGAORA051302
- GWHGAORA051452
- GWHGAORA053373
- GWHGAORA054556
- GWHGAORA056799
- GWHGAORA057473
- GWHGAORA057608
- GWHGAORA058233
- GWHGAORA061433
- GWHGAORA061441
- GWHGAORA061443
- GWHGAORA061446
- GWHGAORA064272
- GWHGAORA064273
- GWHGAORA064274
- GWHGAORA064825
- GWHGAORA064826
